AGORA2 Catenibacterium mitsuokai ERR2221198: Purine synthesis
Organism: Catenibacterium mitsuokai ERR2221198
11 reactions and 10 genes.

1. adenylsuccinate lyase (ADSL1r), EC 4.3.2.2
   N6-(1,2-Dicarboxyethyl)-AMP ⇌ AMP + Fumarate  (cytosol)
   Genes: ERR2221198.contigs.RAST.CDS.1827

2. adenylosuccinate lyase (ADSL2r), EC 4.3.2.2
   (S)-2-[5-Amino-1-(5-phospho-D-ribosyl)imidazole-4-carboxamido]succinate ⇌ 5-Amino-1-(5-Phospho-D-ribosyl)imidazole-4-carboxamide + Fumarate  (cytosol)
   Genes: ERR2221198.contigs.RAST.CDS.1827

3. Phosphoribosylaminoimidazolecarboxamide Formyltransferase (AICART), EC 2.1.2.3
   10-Formyltetrahydrofolate + 5-Amino-1-(5-Phospho-D-ribosyl)imidazole-4-carboxamide ⇌ 5-Formamido-1-(5-phospho-D-ribosyl)imidazole-4-carboxamide + 5,6,7,8-Tetrahydrofolate  (cytosol)
   Genes: (ERR2221198.contigs.RAST.CDS.2091 or ERR2221198.contigs.RAST.CDS.1824) and (ERR2221198.contigs.RAST.CDS.2091 or ERR2221198.contigs.RAST.CDS.1824)

4. IMP Cyclohydrolase (IMPC), EC 2.1.2.3, 3.5.4.10
   H2O + IMP ⇌ 5-Formamido-1-(5-phospho-D-ribosyl)imidazole-4-carboxamide  (cytosol)
   Genes: (ERR2221198.contigs.RAST.CDS.2091 or ERR2221198.contigs.RAST.CDS.1824) and (ERR2221198.contigs.RAST.CDS.1824 or ERR2221198.contigs.RAST.CDS.2091)

5. Glutamine Phosphoribosyldiphosphate Amidotransferase (GLUPRT), EC 2.4.2.14
   L-glutamine + H2O + 5-Phospho-alpha-D-ribose 1-diphosphate → L-glutamate + Diphosphate + 5-Phospho-beta-D-ribosylamine  (cytosol)
   Genes: ERR2221198.contigs.RAST.CDS.1128

6. phosphoribosylglycinamide synthetase (PRAGS), EC 6.3.4.13
   ATP + Glycine + 5-Phospho-beta-D-ribosylamine → ADP + N1-(5-Phospho-D-ribosyl)glycinamide + H+ + phosphate  (cytosol)
   Genes: ERR2221198.contigs.RAST.CDS.1825

7. phosphoribosylglycinamide formyltransferase, irreversible (GARFTi), EC 2.1.2.2
   10-Formyltetrahydrofolate + N1-(5-Phospho-D-ribosyl)glycinamide → N2-Formyl-N1-(5-phospho-D-ribosyl)glycinamide + H+ + 5,6,7,8-Tetrahydrofolate  (cytosol)
   Genes: ERR2221198.contigs.RAST.CDS.1823

8. Phosphoribosylformylglycinamidine Synthase (PRFGS), EC 6.3.5.3
   ATP + N2-Formyl-N1-(5-phospho-D-ribosyl)glycinamide + L-glutamine + H2O → ADP + 2-(Formamido)-N1-(5-phospho-D-ribosyl)acetamidine + L-glutamate + H+ + phosphate  (cytosol)
   Genes: ERR2221198.contigs.RAST.CDS.1826 and unknown gene and ERR2221198.contigs.RAST.CDS.1826

9. phosphoribosylaminoimidazole synthase (PRAIS), EC 6.3.3.1
   ATP + 2-(Formamido)-N1-(5-phospho-D-ribosyl)acetamidine → ADP + 5-amino-1-(5-phospho-D-ribosyl)imidazole + 2 H+ + phosphate  (cytosol)
   Genes: ERR2221198.contigs.RAST.CDS.1822

10. Phosphoribosylaminoimidazole carboxylase (AIRC4), EC 4.1.1.21
   5-amino-1-(5-phospho-D-ribosyl)imidazole + ATP + Bicarbonate → 5-amino-1-(5-phospho-D-ribosyl)imidazole-4-carboxylate + ADP + H+ + phosphate  (cytosol)
   Genes: unknown gene and ERR2221198.contigs.RAST.CDS.1820

11. phosphoribosylaminoimidazolesuccinocarboxamide synthase (PRASCSi), EC 6.3.2.6
   5-amino-1-(5-phospho-D-ribosyl)imidazole-4-carboxylate + L-aspartate + ATP → (S)-2-[5-Amino-1-(5-phospho-D-ribosyl)imidazole-4-carboxamido]succinate + ADP + H+ + phosphate  (cytosol)
   Genes: ERR2221198.contigs.RAST.CDS.1821

Genes: ERR2221198.contigs.RAST.CDS.1827, ERR2221198.contigs.RAST.CDS.2091, ERR2221198.contigs.RAST.CDS.1824, ERR2221198.contigs.RAST.CDS.1820, ERR2221198.contigs.RAST.CDS.1823, ERR2221198.contigs.RAST.CDS.1128, ERR2221198.contigs.RAST.CDS.1825, ERR2221198.contigs.RAST.CDS.1822, ERR2221198.contigs.RAST.CDS.1821, ERR2221198.contigs.RAST.CDS.1826